Organism: Ilyobacter polytropus DSM 2926. Proteins placed by automatic annotation (unreviewed entries).

Sub-pathway: L-tryptophan from chorismate
Step 2 of 5: anthranilate phosphoribosyltransferase (EC 2.4.2.18). Genes: trpD (Ilyop_2414, E3HDI7)
  N-(5-phospho-beta-D-ribosyl)anthranilate + diphosphate = 5-phospho-alpha-D-ribose 1-diphosphate + anthranilate [RHEA:11768]
Step 3 of 5: phosphoribosylanthranilate isomerase (EC 5.3.1.24). Genes: trpF (Ilyop_2416, E3HDI9)
  N-(5-phospho-beta-D-ribosyl)anthranilate = 1-(2-carboxyphenylamino)-1-deoxy-D-ribulose 5-phosphate [RHEA:21540]
Step 4 of 5: indole-3-glycerol-phosphate synthase (EC 4.1.1.48). Genes: trpC (Ilyop_2415, E3HDI8)
  1-(2-carboxyphenylamino)-1-deoxy-D-ribulose 5-phosphate + H(+) = (1S,2R)-1-C-(indol-3-yl)glycerol 3-phosphate + CO2 + H2O [RHEA:23476]
Step 5 of 5: tryptophan synthase (EC 4.2.1.20). Genes: trpB (Ilyop_2417, E3HDJ0), trpA (Ilyop_2418, E3HDJ1)
  (1S,2R)-1-C-(indol-3-yl)glycerol 3-phosphate + L-serine = D-glyceraldehyde 3-phosphate + L-tryptophan + H2O [RHEA:10532]

Pathway: L-tryptophan biosynthesis (amino-acid biosynthesis) in Ilyobacter polytropus DSM 2926.
